L-methionine biosynthesis via salvage pathway in Xenorhabdus ishibashii

Class: Amino-acid biosynthesis. Proteins placed by automatic annotation (unreviewed entries).

Sub-pathway: S-methyl-5-thio-alpha-D-ribose 1-phosphate from S-methyl-5'-thioadenosine (hydrolase route)
Step 1 of 2: adenosylhomocysteine nucleosidase (EC 3.2.2.9); methylthioadenosine nucleosidase (EC 3.2.2.16). Genes: mtnN (Xish_00840, A0A2D0KE35)
  S-methyl-5'-thioadenosine + H2O = 5-(methylsulfanyl)-D-ribose + adenine [RHEA:13617]
  5'-deoxyadenosine + H2O = 5-deoxy-D-ribose + adenine [RHEA:29859]
  S-adenosyl-L-homocysteine + H2O = S-(5-deoxy-D-ribos-5-yl)-L-homocysteine + adenine [RHEA:17805]
